Organism: Arthrobacter pigmenti. Proteins placed by automatic annotation (unreviewed entries).

Sub-pathway: D-fructose 6-phosphate from N-acetylneuraminate
Step 3 of 5: N-acylglucosamine-6-phosphate 2-epimerase (EC 5.1.3.9). Genes: nanE (BJ994_002959, A0A846RKZ7)
  an N-acyl-D-glucosamine 6-phosphate = an N-acyl-D-mannosamine 6-phosphate [RHEA:23932]
Step 5 of 5: glucosamine-6-phosphate deaminase (EC 3.5.99.6). Genes: nagB (BJ994_002198, A0A846RRC3)
  alpha-D-glucosamine 6-phosphate + H2O = beta-D-fructose 6-phosphate + NH4(+) [RHEA:12172]

Pathway: N-acetylneuraminate degradation (amino-sugar metabolism) in Arthrobacter pigmenti.
